Organism: Gluconacetobacter diazotrophicus PA1 5. Proteins placed by automatic annotation (unreviewed entries).

Sub-pathway: L-tryptophan from chorismate
Step 1 of 5: anthranilate synthase (EC 4.1.3.27). Genes: trpE (GDI1934, A9HJ91)
  chorismate + L-glutamine = anthranilate + pyruvate + L-glutamate + H(+) [RHEA:21732]
Step 2 of 5: anthranilate phosphoribosyltransferase (EC 2.4.2.18). Genes: trpD (GDI1936, A9HJ97)
  N-(5-phospho-beta-D-ribosyl)anthranilate + diphosphate = 5-phospho-alpha-D-ribose 1-diphosphate + anthranilate [RHEA:11768]
Step 3 of 5: phosphoribosylanthranilate isomerase (EC 5.3.1.24). Genes: trpF (GDI1328, A9HES0)
  N-(5-phospho-beta-D-ribosyl)anthranilate = 1-(2-carboxyphenylamino)-1-deoxy-D-ribulose 5-phosphate [RHEA:21540]
Step 4 of 5: indole-3-glycerol-phosphate synthase (EC 4.1.1.48). Genes: trpC (GDI1937, A9HJA0)
  1-(2-carboxyphenylamino)-1-deoxy-D-ribulose 5-phosphate + H(+) = (1S,2R)-1-C-(indol-3-yl)glycerol 3-phosphate + CO2 + H2O [RHEA:23476]
Step 5 of 5: tryptophan synthase (EC 4.2.1.20). Genes: trpB (GDI1255, A9HE87)
  (1S,2R)-1-C-(indol-3-yl)glycerol 3-phosphate + L-serine = D-glyceraldehyde 3-phosphate + L-tryptophan + H2O [RHEA:10532]

Pathway: L-tryptophan biosynthesis (amino-acid biosynthesis) in Gluconacetobacter diazotrophicus PA1 5.
